Organism: Rugosibacter aromaticivorans Ca6, genome GCF_000934545.1 (Betaproteobacteria); 5 of 10 orthologous groups of one pathway present.

- AcoB, Pyruvate/2-oxoglutarate/acetoin dehydrogenase complex, dehydrogenase (E1) component, beta subunit (COG0022; EC 1.2.4.1): PG1C_RS10615 (WP_202634750.1, 337 aa)
  N(6)-[(R)-lipoyl]-L-lysyl-[protein] + pyruvate + H(+) = N(6)-[(R)-S(8)-acetyldihydrolipoyl]-L-lysyl-[protein] + CO2
- AceF, Pyruvate/2-oxoglutarate dehydrogenase complex, dihydrolipoamide acyltransferase (E2) component (COG0508; EC 2.3.1.12): PG1C_RS04285 (WP_202636166.1, 420 aa), PG1C_RS10610 (WP_202634749.1, 423 aa), PG1C_RS12545 (WP_202635081.1, 455 aa), PG1C_RS12550 (WP_202635082.1, 630 aa)
  N(6)-[(R)-dihydrolipoyl]-L-lysyl-[protein] + acetyl-CoA = N(6)-[(R)-S(8)-acetyldihydrolipoyl]-L-lysyl-[protein] + CoA
- PorG, Pyruvate:ferredoxin oxidoreductase or related 2-oxoacid:ferredoxin oxidoreductase, gamma subunit (COG1014; EC 1.2.7.1): PG1C_RS06400 (WP_202636562.1, 1182 aa), PG1C_RS11430 (WP_202634888.1, 535 aa)
  2 oxidized [2Fe-2S]-[ferredoxin] + pyruvate + CoA = 2 reduced [2Fe-2S]-[ferredoxin] + acetyl-CoA + CO2 + H(+)
- AcoA, TPP-dependent pyruvate or acetoin dehydrogenase subunit alpha (COG1071; EC 1.2.4.1): PG1C_RS10620 (WP_202634751.1, 381 aa)
  N(6)-[(R)-lipoyl]-L-lysyl-[protein] + pyruvate + H(+) = N(6)-[(R)-S(8)-acetyldihydrolipoyl]-L-lysyl-[protein] + CO2
- AceE, Pyruvate dehydrogenase complex, dehydrogenase (E1) component (COG2609; EC 1.2.4.1): PG1C_RS12540 (WP_202637067.1, 893 aa)
  N(6)-[(R)-lipoyl]-L-lysyl-[protein] + pyruvate + H(+) = N(6)-[(R)-S(8)-acetyldihydrolipoyl]-L-lysyl-[protein] + CO2
Not found in this genome: PorA (COG0674), PorB (COG1013), PorD (COG1144), PflD (COG1882), PDC1 (COG3961)

Pathway or system: Pyruvate oxidation.
